7,8-dihydroneopterin triphosphate biosynthesis in Sphingomonas yantingensis

Class: Cofactor biosynthesis. Proteins placed by automatic annotation (unreviewed entries).

Sub-pathway: 7,8-dihydroneopterin triphosphate from GTP
Step 1 of 1: GTP cyclohydrolase I (EC 3.5.4.16). Genes: folE (FHR19_002232, A0A7W9EI70)
  GTP + H2O = 7,8-dihydroneopterin 3'-triphosphate + formate + H(+) [RHEA:17473]
